Plxna3
Organism: Mus musculus (translated from human by orthology)
Identifier: P70208
Protein name: Plexin-A3

Regulation collected from pathway and interaction resources:
- Farp2 (FERM, ARHGEF and pleckstrin domain-containing protein 2) acts on Plxna3 [CellTalkDB, EMBRACE, Fantom5, STRING, iTALK; PMID 32196115]
- Sema3a (Semaphorin-3A) acts on Plxna3 [CellTalkDB, EMBRACE, Fantom5, STRING, iTALK; PMID 32196115]
- Sema3f (Semaphorin-3F) activates Plxna3 [CellTalkDB, EMBRACE, Fantom5, HPMR, Ramilowski2015, Wang, connectomeDB2020, iTALK; PMID 15721238]
- Sema5a acts on Plxna3 [CellChatDB, Cellinker; PMID 27533782]
- Sema5b (Semaphorin-5B) acts on Plxna3 [CellChatDB, Cellinker; PMID 27533782]
- Signalling regulators without a cited paper, each inhibits Plxna3: Igf1 [Wang]
- Esr1 (Estrogen receptor) regulates transcription of Plxna3 [HTRIdb; PMID 18414489]